CTP biosynthesis via de novo pathway in Neobacillus bataviensis LMG 21833

Class: Pyrimidine metabolism. Proteins placed by automatic annotation (unreviewed entries).

Sub-pathway: UDP from UMP (UMPK route)
Step 1 of 1: UMP kinase (EC 2.7.4.22). Genes: pyrH (BABA_23795, K6D7L1)
  UMP + ATP = UDP + ADP [RHEA:24400]

Sub-pathway: CTP from UDP
Step 2 of 2: CTP synthase (glutamine hydrolyzing) (EC 6.3.4.2). Genes: pyrG (BABA_22288, K6D9W0)
  UTP + L-glutamine + ATP + H2O = CTP + L-glutamate + ADP + phosphate + 2 H(+) [RHEA:26426]
  UTP + NH4(+) + ATP = CTP + ADP + phosphate + 2 H(+) [RHEA:16597]
  L-glutamine + H2O = L-glutamate + NH4(+) [RHEA:15889]
